Organism: Trifolium pratense
Source: MapMan bin assignment (PLAZA 5.0)

Genes assigned to this bin (1):
- TPR.G7131

MapMan bin: Cell wall organisation > pectin > rhamnogalacturonan II > biosynthesis > 2-keto-3-deoxymanno-octulosonic acid (KDO) biosynthesis > D-arabinose-5-phosphate isomerase
Identifier: 21.3.3.1.2.1
Parent bin: Cell wall organisation > pectin > rhamnogalacturonan II > biosynthesis > 2-keto-3-deoxymanno-octulosonic acid (KDO) biosynthesis
